Arginine and proline metabolism in unclassified Bacteroides (metagenomic species pangenome msp_0609)
Subsystem of Gut microbiome atlas model msp_0609, a genome-scale metabolic model of unclassified Bacteroides (metagenomic species pangenome msp_0609). It holds 20 reactions.
The model file names no subsystems; reactions are grouped by the subsystem or pathway that their identifiers have in BiGG, VMH, KEGG or MetaCyc, so a group may be only a fragment of its pathway.

1. L-Arginine amidinohydrolase, EC 3.5.3.1
   H2O + L-Arginine → Ornithine + Urea  (cytosol)

2. N2-Acetyl-L-ornithine:L-glutamate N-acetyltransferase, EC 2.3.1.35
   L-Glutamate + N-Acetylornithine ⇌ Ornithine + N-Acetyl-L-glutamate  (cytosol)

3. ATP:N-acetyl-L-glutamate 5-phosphotransferase, EC 2.7.2.8
   ATP + H+ + N-Acetyl-L-glutamate ⇌ ADP + n-acetylglutamyl-phosphate  (cytosol)

4. N-Acetyl-L-glutamate-5-semialdehyde:NADP+ 5-oxidoreductase, EC 1.2.1.38
   NADP + Phosphate + 2-Acetamido-5-oxopentanoate ⇌ NADPH + n-acetylglutamyl-phosphate  (cytosol)

5. L-Arginine carboxy-lyase, EC 4.1.1.19
   L-Arginine + H+ → CO2 + Agmatine  (cytosol)

6. Agmatine amidinohydrolase, EC 3.5.3.11
   H2O + Agmatine → Urea + Putrescine  (cytosol)

7. Acetyl-CoA:alkane-alpha,omega-diamine N-acetyltransferase, EC 2.3.1.57
   Acetyl-CoA + Putrescine → CoA + H+ + N-Acetylputrescine  (cytosol)

8. Agmatine iminohydrolase, EC 3.5.3.12
   H2O + Agmatine → NH3 + N-Carbamoylputrescine  (cytosol)

9. N-Carbamoylputrescine amidohydrolase, EC 3.5.1.53
   H2O + 2 H+ + N-Carbamoylputrescine → CO2 + NH3 + Putrescine  (cytosol)

10. N2-Acetyl-L-ornithine amidohydrolase, EC 3.5.1.14, 3.5.1.16
   H2O + N-Acetylornithine → Acetate + Ornithine  (cytosol)

11. L-Proline:NAD+ 5-oxidoreductase, EC 1.5.1.2
   NAD + L-Proline ⇌ NADH + H+ + 1-Pyrroline-5-carboxylate  (cytosol)

12. L-Proline:NADP+ 5-oxidoreductase, EC 1.5.1.2
   NADP + L-Proline ⇌ NADPH + H+ + 1-Pyrroline-5-carboxylate  (cytosol)

13. alpha-Aminobutyryl histidine hydrolase, EC 3.4.13.3
   H2O + Homocarnosine ⇌ L-Histidine + GABA  (cytosol)

14. N2-Acetyl-L-ornithine:2-oxoglutarate aminotransferase, EC 2.6.1.11
   2-Oxoglutarate + N-Acetylornithine ⇌ L-Glutamate + 2-Acetamido-5-oxopentanoate  (cytosol)

15. ATP:L-glutamate 5-phosphotransferase, EC 2.7.2.11
   ATP + L-Glutamate + H+ ⇌ ADP + L-Glutamyl 5-phosphate  (cytosol)

16. L-Glutamate-5-semialdehyde:NADP+ 5-oxidoreductase (phosphorylationg), EC 1.2.1.41
   NADP + Phosphate + L-Glutamate5-semialdehyde ⇌ NADPH + L-Glutamyl 5-phosphate  (cytosol)

17. Acetyl-CoA:L-glutamate N-acetyltransferase, EC 2.3.1.1
   Acetyl-CoA + L-Glutamate → CoA + H+ + N-Acetyl-L-glutamate  (cytosol)

18. trans-4-Hydroxy-L-proline:NAD+ 5-oxidoreductase, EC 1.5.1.2, 1.5.1.12
   NAD + trans-4-Hydroxy-L-proline ⇌ NADH + H+ + 3-Hydroxy-L-1-pyrroline-5-carboxylate  (cytosol)

19. trans-4-Hydroxy-L-proline:NADP+ 5-oxidoreductase, EC 1.5.1.2, 1.5.1.12
   NADP + trans-4-Hydroxy-L-proline ⇌ NADPH + H+ + 3-Hydroxy-L-1-pyrroline-5-carboxylate  (cytosol)

20. carbamoyl-phosphate:N2-succinyl-L-ornithine carbamoyltransferase, EC 2.1.3.11
   Carbamoylphosphate + N2-Succinyl-L-ornithine ⇌ Phosphate + N-Succinyl-L-citrulline  (cytosol)